# Biotin metabolism - Brucella intermedia
KEGG pathway oin00780
Organism: Brucella intermedia (Prokaryotes > Bacteria > Alphaproteobacteria > Brucella)
Projected from a reference pathway through KEGG orthologs, so not all of it need apply to this organism.
Class: Metabolism > Metabolism of cofactors and vitamins

Biotin (vitamin H or vitamin B7) is the essential cofactor of biotin-dependent carboxylases, such as pyruvate carboxylase and acetyl-CoA carboxylase. Mammals cannot synthesize biotin, while in bacteria, fungi, and plants it is synthesized from pimelate thioester through different pathways. In E. coli and many organisms, pimelate thioester is derived from malonyl-ACP. The pathway starts with the methylation to malonyl-ACP methyl ester, followed by the fatty acid chain elongation cycle to form pimeloyl-ACP methyl ester, which is then demethylated to form pimeloyl-ACP. Pimeloyl-ACP is converted to biotin through the final four steps in the biotin bicyclic ring assembly, which are conserved among biotin-producing organisms. In B. subtilis, biotin is derived from pimeloyl-ACP formed by oxidative cleavage of long-chain acyl-ACPs. Some bacteria synthesize biotin from pimeloyl-CoA derived from pimelate. Biotin is covalently attached to biotin-dependent carboxylase by biotin protein ligase, also known as holocarboxylase synthase in mammals, to form an active holocarboxylase. After degradation of the biotinylated carboxylase into biocytin, it is further degraded by biotinidase to release free biotin, which is recycled in holocarboxylase synthesis. Biotin is catabolized by beta-oxidation of the valeric acid side chain or oxidation of sulfur in the heterocyclic ring.

## Pimeloyl-ACP biosynthesis, BioC-BioH pathway, malonyl-ACP => pimeloyl-ACP (module M00572, partly present)
1) Malonyl-[acyl-carrier protein] => Malonyl-[acp] methyl ester. Reaction R09543. No gene is listed for this step.
2) Malonyl-[acp] methyl ester => 3-Ketoglutaryl-[acp] methyl ester. Malonyl-[acp] methyl ester + Malonyl-[acyl-carrier protein] <=> 3-Ketoglutaryl-[acp] methyl ester + CO2 + Acyl-carrier protein (R10115, EC 2.3.1.179, 2.3.1.41). Catalysed by 3-oxoacyl-[acyl-carrier-protein] synthase I: fabB (IAR37_02570); 3-oxoacyl-[acyl-carrier-protein] synthase II: fabF (IAR37_05550), IAR37_07675, IAR37_07680.
3) 3-Ketoglutaryl-[acp] methyl ester => 3-Hydroxyglutaryl-[acp] methyl ester. 3-Ketoglutaryl-[acp] methyl ester + NADPH + H+ <=> 3-Hydroxyglutaryl-[acp] methyl ester + NADP+ (R10116, EC 1.1.1.100). Catalysed by 3-oxoacyl-[acyl-carrier protein] reductase: fabG (IAR37_05540), IAR37_08200, IAR37_09310, IAR37_12950, IAR37_16090, IAR37_18995, fabG (IAR37_21290), IAR37_22780.
4) 3-Hydroxyglutaryl-[acp] methyl ester => Enoylglutaryl-[acp] methyl ester. 3-Hydroxyglutaryl-[acp] methyl ester <=> Enoylglutaryl-[acp] methyl ester + H2O (R10117, EC 4.2.1.59). Catalysed by 3-hydroxyacyl-[acyl-carrier-protein] dehydratase: fabZ (IAR37_09630).
5) Enoylglutaryl-[acp] methyl ester => Glutaryl-[acp] methyl ester. Enoylglutaryl-[acp] methyl ester + NADPH + H+ <=> Glutaryl-[acp] methyl ester + NADP+ (R10118, EC 1.3.1.10). Catalysed by enoyl-[acyl-carrier protein] reductase I: fabI (IAR37_02565), fabI (IAR37_05355).
6) Glutaryl-[acp] methyl ester => 3-Ketopimeloyl-[acp] methyl ester. Glutaryl-[acp] methyl ester + Malonyl-[acyl-carrier protein] <=> 3-Ketopimeloyl-[acp] methyl ester + CO2 + Acyl-carrier protein (R10119, EC 2.3.1.179, 2.3.1.41). Catalysed by 3-oxoacyl-[acyl-carrier-protein] synthase I: fabB; 3-oxoacyl-[acyl-carrier-protein] synthase II: fabF, IAR37_07675, IAR37_07680.
7) 3-Ketopimeloyl-[acp] methyl ester => 3-Hydroxypimeloyl-[acp] methyl ester. 3-Ketopimeloyl-[acp] methyl ester + NADPH + H+ <=> 3-Hydroxypimeloyl-[acp] methyl ester + NADP+ (R10120, EC 1.1.1.100). Catalysed by 3-oxoacyl-[acyl-carrier protein] reductase: fabG, IAR37_08200, IAR37_09310, IAR37_12950, IAR37_16090, IAR37_18995, IAR37_22780.
8) 3-Hydroxypimeloyl-[acp] methyl ester => Enoylpimeloyl-[acp] methyl ester. 3-Hydroxypimeloyl-[acp] methyl ester <=> Enoylpimeloyl-[acp] methyl ester + H2O (R10121, EC 4.2.1.59). Catalysed by 3-hydroxyacyl-[acyl-carrier-protein] dehydratase: fabZ.
9) Enoylpimeloyl-[acp] methyl ester => Pimeloyl-[acyl-carrier protein] methyl ester. Enoylpimeloyl-[acp] methyl ester + NADPH + H+ <=> Pimeloyl-[acyl-carrier protein] methyl ester + NADP+ (R10122, EC 1.3.1.10). Catalysed by enoyl-[acyl-carrier protein] reductase I: fabI.
10) Pimeloyl-[acyl-carrier protein] methyl ester => Pimeloyl-[acyl-carrier protein]. Reaction R09725. No gene is listed for this step.

## Further reactions
  8-Amino-7-oxononanoate => 7,8-Diaminononanoate. S-Adenosyl-L-methionine + 8-Amino-7-oxononanoate <=> S-Adenosyl-4-methylthio-2-oxobutanoate + 7,8-Diaminononanoate (R03231, EC 2.6.1.62). Catalysed by adenosylmethionine---8-amino-7-oxononanoate aminotransferase: IAR37_21035.
  Dethiobiotin => Biotin. Dethiobiotin + Sulfur donor + 2 S-Adenosyl-L-methionine + 2 e- + 2 H+ <=> Biotin + 2 L-Methionine + 2 5'-Deoxyadenosine (R01078, EC 2.8.1.6). Catalysed by biotin synthase: bioB (IAR37_21020).
  Biotin => Biotinyl-5'-AMP. ATP + Biotin <=> Diphosphate + Biotinyl-5'-AMP (R01074, EC 6.3.4.15). Catalysed by BirA family transcriptional regulator, biotin operon repressor / biotin---[acetyl-CoA-carboxylase] ligase: IAR37_07485.
  Biotinyl-5'-AMP => Holo-[carboxylase]. Biotinyl-5'-AMP + Apo-[carboxylase] <=> AMP + Holo-[carboxylase] (R05145, EC 6.3.4.15). Catalysed by BirA family transcriptional regulator, biotin operon repressor / biotin---[acetyl-CoA-carboxylase] ligase: IAR37_07485.
